L-lysine biosynthesis via DAP pathway in Pseudodesulfovibrio alkaliphilus

Class: Amino-acid biosynthesis. Proteins placed by automatic annotation (unreviewed entries).

Sub-pathway: (S)-tetrahydrodipicolinate from L-aspartate
Step 1 of 4: aspartate kinase (EC 2.7.2.4). Genes: GKC30_12220 (A0A7K1KRB4)
  L-aspartate + ATP = 4-phospho-L-aspartate + ADP [RHEA:23776]
Step 2 of 4: aspartate-semialdehyde dehydrogenase (EC 1.2.1.11). Genes: asd (GKC30_05160, A0A7K1KLQ8)
  L-aspartate 4-semialdehyde + phosphate + NADP(+) = 4-phospho-L-aspartate + NADPH + H(+) [RHEA:24284]
Step 3 of 4: 4-hydroxy-tetrahydrodipicolinate synthase (EC 4.3.3.7). Genes: dapA (GKC30_11180, A0A7K1KQ27)
  L-aspartate 4-semialdehyde + pyruvate = (2S,4S)-4-hydroxy-2,3,4,5-tetrahydrodipicolinate + H2O + H(+) [RHEA:34171]
Step 4 of 4: 4-hydroxy-tetrahydrodipicolinate reductase (EC 1.17.1.8). Genes: dapB (GKC30_11920, A0A7K1KR01)
  (S)-2,3,4,5-tetrahydrodipicolinate + NADP(+) + H2O = (2S,4S)-4-hydroxy-2,3,4,5-tetrahydrodipicolinate + NADPH + H(+) [RHEA:35331]
  (S)-2,3,4,5-tetrahydrodipicolinate + NAD(+) + H2O = (2S,4S)-4-hydroxy-2,3,4,5-tetrahydrodipicolinate + NADH + H(+) [RHEA:35323]

Sub-pathway: DL-2,6-diaminopimelate from LL-2,6-diaminopimelate
Step 1 of 1: diaminopimelate epimerase (EC 5.1.1.7). Genes: dapF (GKC30_05590, A0A7K1KLZ6)
  (2S,6S)-2,6-diaminopimelate = meso-2,6-diaminopimelate [RHEA:15393]

Sub-pathway: L-lysine from DL-2,6-diaminopimelate
Step 1 of 1: diaminopimelate decarboxylase (EC 4.1.1.20). Genes: lysA (GKC30_11465, A0A7K1KQ78)
  meso-2,6-diaminopimelate + H(+) = L-lysine + CO2 [RHEA:15101]
